Organism: Nitrosopumilus zosterae. Proteins placed by automatic annotation (unreviewed entries).

Member: 2-(3-amino-3-carboxypropyl)histidine synthase (EC 2.5.1.108). Genes: NZNM25_15570 (A0A2S2KSZ6)
  L-histidyl-[translation elongation factor 2] + S-adenosyl-L-methionine = 2-[(3S)-amino-3-carboxypropyl]-L-histidyl-[translation elongation factor 2] + S-methyl-5'-thioadenosine + H(+) [RHEA:36783]
Other members. Genes: NZNM25_09470 (A0A2S2KR69)

Pathway: peptidyl-diphthamide biosynthesis (protein modification) in Nitrosopumilus zosterae.
